Ether lipid metabolism - Xanthomonas hyacinthi
KEGG pathway xhy00565
Organism: Xanthomonas hyacinthi (Prokaryotes > Bacteria > other Gammaproteobacteria > Xanthomonas)
Derived from the reference map by orthology, which does not show that the pathway is active here.
Only part of this genome's gene assignments is listed here.
Class: Metabolism > Lipid metabolism

## Reactions
  O-1-Alk-1-enyl-2-acyl-sn-glycero-3-phosphoethanolamine => 1-Alkenyl-2-acylglycerol. O-1-Alk-1-enyl-2-acyl-sn-glycero-3-phosphoethanolamine + H2O <=> 1-Alkenyl-2-acylglycerol + Ethanolamine phosphate (R07381, EC 3.1.4.3). Catalysed by phospholipase C: FZ025_04725.
